A KEGG organism pathway
Organism: Desulfurispirillum indicum (Prokaryotes > Bacteria > Chrysiogenota > Desulfurispirillum)
The steps and any description are KEGG's general ones. This genome's genes are matched to them by orthology.

Genes:
Selin_0017: signal peptidase II [K03101; EC 3.4.23.36]
Selin_0131: preprotein translocase subunit SecG [K03075]
Selin_0136: preprotein translocase subunit SecB [K03071]
Selin_0352: preprotein translocase subunit SecY [K03076]
Selin_0463: preprotein translocase subunit SecA [K03070; EC 7.4.2.8]
Selin_0499: fused signal recognition particle receptor [K03110]
Selin_0822: YidC/Oxa1 family membrane protein insertase [K03217]
Selin_1254: sec-independent protein translocase protein TatC [K03118]
Selin_1255: sec-independent protein translocase protein TatA [K03116]
Selin_1256: sec-independent protein translocase protein TatA [K03116]
Selin_1524: signal peptidase II [K03101; EC 3.4.23.36]
Selin_1949: preprotein translocase subunit SecE [K03073]
Selin_2226: signal peptidase I [K03100; EC 3.4.21.89]
Selin_2364: preprotein translocase subunit YajC [K03210]
Selin_2365: preprotein translocase subunit SecD [K03072]
Selin_2366: preprotein translocase subunit SecF [K03074]
Selin_2566: signal recognition particle subunit SRP54 [K03106; EC 3.6.5.4]
ffs (Selin_R0032): SRP RNA; RNA component of signal recognition particle [K01983]

The pathway described above: Protein export - Desulfurispirillum indicum
KEGG pathway din03060
Class: Genetic Information Processing > Folding, sorting and degradation

The protein export is the active transport of proteins from the cytoplasm to the exterior of the cell, or to the periplasmic compartment in Gram-negative bacteria. The sec dependent pathway is the general protein export system that transports newly synthesized proteins into or across the cell membrane. The translocation channel is formed from a conserved trimeric membrane protein complex, called the Sec61/SecY complex. The twin-arginine translocation (Tat) pathway is another protein transport system that transports folded proteins in bacteria, archaea, and chloroplasts. Many Tat systems comprise three functionally different membrane proteins, TatA, TatB, and TatC, but TatA and TatE seem to have overlapping functions, with TatA having by far the more important role.
